Organism: Setaria viridis

Inferred computationally, by protein orthology, from the curated rice pathway; names of forms and residue numbers follow that pathway's proteins.

Steps, following the curated links (steps without a link are placed after those that make their inputs):

1. (mannosyl)8-(N-acetylglucosaminyl)2-diphosphodolichol+dolichyl beta-D-mannosyl phosphate->(mannosyl)9-(N-acetylglucosaminyl)2-diphosphodolichol+dolichyl-phosphate
(mannosyl)8-(N-acetylglucosaminyl)2-diphosphodolichol + dolichyl beta-D-mannosyl phosphate -> (mannosyl)9-(N-acetylglucosaminyl)2-diphosphodolichol + dolichyl-phosphate
Location: cytosol
Enzyme or catalyst: Mannosyltransferase II
Where:
  Mannosyltransferase II = any of LOC117844599, LOC117849130
Leads to: step 2

2. (mannosyl)9-(N-acetylglucosaminyl)2-diphosphodolichol+dolichyl beta-D-glucosyl phosphate->glucosyl-(mannosyl)9-(N-acetylglucosaminyl)2-diphosphodolichol+dolichyl-phosphate
(mannosyl)9-(N-acetylglucosaminyl)2-diphosphodolichol + DbGP -> glucosyl-(mannosyl)9-(N-acetylglucosaminyl)2-diphosphodolichol + dolichyl-phosphate
Location: cytosol
Enzyme or catalyst: LOC117837886
Where:
  DbGP = dolichyl beta-D-glucosyl phosphate
Leads to: step 3

3. glucosyl-(mannosyl)9-(N-acetylglucosaminyl)2-diphosphodolichol+dolichyl beta-D-glucosyl phosphate->(glucosyl)2(mannosyl)9-(N-acetylglucosaminyl)2-diphosphodolichol+dolichyl-phosphate
glucosyl-(mannosyl)9-(N-acetylglucosaminyl)2-diphosphodolichol + DbGP -> (glucosyl)2(mannosyl)9-(N-acetylglucosaminyl)2-diphosphodolichol + dolichyl-phosphate
Location: cytosol
Enzyme or catalyst: LOC117837886

4. mannosyl-(N-acetylglucosaminyl)2-diphosphodolichol+GDP-D-mannose->(mannosyl)2-(N-acetylglucosaminyl)2-diphosphodolichol+GDP
mannosyl-(N-acetylglucosaminyl)2-diphosphodolichol + GDP-Man -> (mannosyl)2-(N-acetylglucosaminyl)2-diphosphodolichol + GDP
Location: cytosol
Enzyme or catalyst: Mannosyltransferase II, GDP-Man:Man(1)GlcNAc(2)-PP-Dol alpha-1,3-mannosyltransferase activity (EC 2.4.1.132)
Where:
  GDP-Man = GDP-alpha-D-mannose(2-)
Leads to: step 5

5. (mannosyl)2-(N-acetylglucosaminyl)2-diphosphodolichol+GDP-D-mannose->(mannosyl)3-(N-acetylglucosaminyl)2-diphosphodolichol+GDP
(mannosyl)2-(N-acetylglucosaminyl)2-diphosphodolichol + GDP-Man -> (mannosyl)3-(N-acetylglucosaminyl)2-diphosphodolichol + GDP
Location: cytosol
Enzyme or catalyst: Mannosyltransferase II

6. (mannosyl)6-(N-acetylglucosaminyl)2-diphosphodolichol+dolichyl beta-D-mannosyl phosphate->(mannosyl)7-(N-acetylglucosaminyl)2-diphosphodolichol+dolichyl-phosphate
(mannosyl)6-(N-acetylglucosaminyl)2-diphosphodolichol + dolichyl beta-D-mannosyl phosphate -> (mannosyl)7-(N-acetylglucosaminyl)2-diphosphodolichol + dolichyl-phosphate
Location: cytosol
Enzyme or catalyst: Mannosyltransferase II

7. UDP-N-acetylglucosamine--dolichyl-phosphate N-acetylglucosaminephosphotransferase
dolichyl-phosphate + UDP-GlcNAc -> N-acetylglucosaminyl-diphosphodolichol + UMP
Location: cytosol
Enzyme or catalyst: LOC117846005, UDP-N-acetylglucosamine-dolichyl-phosphate N-acetylglucosaminephosphotransferase activity (EC 2.7.8.15)
Where:
  UDP-GlcNAc = UDP-N-acetyl-alpha-D-glucosamine(2-)
  UMP = uridine 5'-monophosphate(2-)

Genes (4): LOC117837886, LOC117844599, LOC117846005, LOC117849130

Pathway: Dolichyl-diphosphooligosaccharide biosynthesis
Plant Reactome R-SVI-1119573; GO: oligosaccharide biosynthetic process (GO:0009312)

Part of: Carbohydrate metabolism